Clusters of the STRING functional association network
Organism: Bacillus inaquosorum

Phosphotransferase system (PTS), and Amino sugar catabolic process: AMA50896.1, murQ, AMA50952.1, nagB, AMA51116.1, AMA51218.1, AMA51294.1, AMA51295.1, AMA51313.1, AMA51315.1, AMA51469.1, AMA51474.1, AMA51475.1, AMA51476.1, AMA51510.1, AMA51511.1, AMA51512.1, AMA51886.1, AMA51887.1, AMA51888.1, AMA52081.1, AMA52082.1, AMA52083.1, AMA52084.1, AMA52130.1, pfkB, AMA52132.1, AMA54717.1, AMA53011.1, AMA53169.1, AMA53176.1, AMA53177.1, AMA53178.1, AMA53179.1, AMA53180.1, AMA53949.1, AMA53950.1, AMA53999.1, nagB-2, AMA54001.1, AMA54082.1, AMA54310.1, AMA54311.1, AMA54346.1, AMA54347.1, AMA54415.1, AMA54416.1, AMA54435.1, AMA54436.1, AMA54527.1
Phosphotransferase system (PTS), and Amino sugar catabolic process: AMA50896.1, murQ, AMA50952.1, nagB, AMA51116.1, AMA51218.1, AMA51294.1, AMA51295.1, AMA51469.1, AMA51474.1, AMA51475.1, AMA51476.1, AMA51510.1, AMA51511.1, AMA51512.1, AMA51886.1, AMA51887.1, AMA51888.1, AMA52081.1, AMA52082.1, AMA52083.1, AMA52084.1, AMA52132.1, AMA54717.1, AMA53011.1, AMA53169.1, AMA53949.1, AMA53950.1, AMA53999.1, nagB-2, AMA54001.1, AMA54082.1, AMA54310.1, AMA54311.1, AMA54346.1, AMA54347.1, AMA54415.1, AMA54416.1, AMA54435.1, AMA54436.1, AMA54527.1
Fatty acid beta-oxidation, and Coenzyme A transferase: AMA54672.1, AMA51730.1, AMA52510.1, AMA52515.1, AMA52677.1, AMA52678.1, AMA52939.1, AMA52940.1, AMA52941.1, AMA54765.1
Carbohydrate import across plasma membrane, and Disaccharide metabolic process: AMA50896.1, AMA51116.1, AMA51218.1, AMA51474.1, AMA51475.1, AMA51476.1, AMA51510.1, AMA51511.1, AMA51512.1, AMA51886.1, AMA51887.1, AMA52082.1, AMA52083.1, AMA52084.1, AMA52132.1, AMA54717.1, AMA53011.1, AMA53169.1, AMA53949.1, AMA53950.1, AMA54310.1, AMA54311.1, AMA54346.1, AMA54347.1, AMA54415.1, AMA54436.1, AMA54527.1
Carbohydrate import across plasma membrane, and Sucrose metabolic process: AMA50896.1, AMA51116.1, AMA51218.1, AMA51886.1, AMA51887.1, AMA52082.1, AMA52083.1, AMA52084.1, AMA52132.1, AMA53011.1, AMA53169.1, AMA53949.1, AMA53950.1, AMA54310.1, AMA54311.1, AMA54346.1, AMA54347.1, AMA54415.1, AMA54436.1, AMA54527.1
Phosphotransferase system, EIIB, and Hexokinase activity: AMA50896.1, AMA52082.1, AMA53011.1, AMA54310.1, AMA54311.1, AMA54346.1, AMA54347.1, AMA54415.1, AMA54436.1, AMA54527.1
Phosphoenolpyruvate-dependent sugar phosphotransferase system, EIIA 1: AMA52082.1, AMA53011.1, AMA54415.1, AMA54436.1, AMA54527.1
3-hydroxyacyl-CoA dehydrogenase, C-terminal, and Thiolase, active site: AMA52510.1, AMA52939.1, AMA52940.1, AMA52941.1, AMA54765.1
Fructose transmembrane transport, and Phosphotransferase system, HPr serine phosphorylation site: AMA51116.1, AMA51887.1, AMA52083.1, AMA52084.1, AMA52132.1
Mixed, incl. Phosphotransferase system, and RpiR-like, SIS domain: AMA51474.1, AMA51475.1, AMA51476.1, AMA51510.1, AMA51511.1, AMA51512.1, AMA54717.1
Amino sugar catabolic process, and Mannose-6-phosphate isomerase, type I: murQ, AMA50952.1, nagB, AMA51294.1, AMA51295.1, AMA51469.1, AMA51888.1, AMA53999.1, nagB-2, AMA54001.1, AMA54082.1
N-acetylneuraminate catabolic process, and Glucose transmembrane transport: AMA50952.1, nagB, AMA53999.1, nagB-2, AMA54001.1
Mixed, incl. Sucrose catabolic process, and PTS system fructose IIA component: AMA53176.1, AMA53177.1, AMA53178.1, AMA53179.1, AMA53180.1
Mixed, incl. 6-phospho-beta-glucosidase activity, and Phosphotransferase system, EIIC component, type 3: AMA51058.1, AMA51290.1, AMA51291.1, AN935_03030, AMA54344.1, AMA54364.1, AMA54365.1, AMA54366.1, AMA54367.1, AMA54368.1, AMA54526.1
Phosphotransferase system, EIIB component, type 3, and PTS system, Lactose/Cellobiose specific IIA subunit: AMA51290.1, AMA51291.1, AMA54344.1, AMA54365.1, AMA54367.1
Pentose phosphate pathway, and Glycolysis: prs, AMA50997.1, AMA51111.1, AMA51992.1, AMA52008.1, AMA52269.1, AMA52473.1, AMA52527.1, deoB, AMA52887.1, zwf, gndA, AMA53097.1, AMA53428.1, AMA53443.1, pfkA, pgi, eno, gpmI, tpiA, pgk, gap, AMA54205.1, rpiB, AMA54206.1, glpX, fsa, AMA54224.1, deoC, AMA54519.1, AMA54520.1, AMA54521.1, AMA54522.1, fbp
Mixed, incl. Glucose metabolic process, and Glucose dehydrogenase activity: prs, AMA50997.1, AMA51111.1, AMA52473.1, AMA52527.1, deoB, AMA52887.1, AMA53428.1, AMA53443.1, pfkA, pgi, eno, gpmI, tpiA, pgk, gap, glpX, fsa, AMA54224.1, deoC, fbp
Glucose metabolic process, and Transketolase or transaldolase activity: AMA52473.1, AMA52527.1, AMA53428.1, AMA53443.1, pfkA, pgi, eno, gpmI, tpiA, pgk, gap, glpX, fsa, AMA54224.1, fbp
Glycolysis, and Glyceraldehyde-3-phosphate dehydrogenase, type I: AMA53428.1, AMA53443.1, pfkA, pgi, eno, gpmI, tpiA, pgk, gap, AMA54224.1
Glyceraldehyde-3-phosphate dehydrogenase, type I, and Fructose-bisphosphate aldolase class-II: AMA53428.1, tpiA, pgk, gap, AMA54224.1
Pentose-phosphate shunt, and D-gluconate metabolic process: AMA51992.1, AMA52269.1, zwf, gndA, AMA53097.1, AMA54205.1, rpiB, AMA54206.1, AMA54519.1, AMA54520.1, AMA54521.1, AMA54522.1
Pentose-phosphate shunt: AMA51992.1, zwf, AMA53097.1, AMA54520.1, AMA54522.1
Mixed, incl. Amine-lyase activity, and D-ribose catabolic process: pdxS, pdxT, AMA53923.1, AMA54094.1, rbsK, rbsD, AMA54097.1, rbsC, AMA54099.1, AMA54100.1, AMA54598.1
Mixed, incl. D-ribose catabolic process, and Periplasmic binding protein domain: AMA54094.1, rbsK, rbsD, AMA54097.1, rbsC, AMA54099.1
Mixed, incl. Polysaccharide transport, and Glycosyl hydrolase, family 13, catalytic domain: AMA50998.1, AMA51018.1, AMA53513.1, AMA53544.1, AMA53545.1, AMA53546.1, AMA53547.1, AMA53548.1, AMA53603.1, glgA, AMA54756.1, glgC, glgB, AMA53638.1, AMA53763.1, AMA53764.1, AMA53765.1, AMA53766.1, AMA53767.1, AMA53768.1, AMA53769.1, AMA53920.1, AMA53921.1, AMA53922.1, AMA53957.1, AMA53958.1, AMA53959.1, AN935_17400, AMA53960.1, AMA53961.1, bbmA, AMA53963.1, ugpC
Mixed, incl. Polysaccharide transport, and LacI-type HTH domain: AMA53544.1, AMA53545.1, AMA53546.1, AMA53547.1, AMA53763.1, AMA53764.1, AMA53765.1, AMA53766.1, AMA53767.1, AMA53768.1, AMA53769.1, AMA53920.1, AMA53921.1, AMA53922.1, AMA53957.1, AMA53959.1, AN935_17400, AMA53960.1, AMA53961.1, AMA53963.1, ugpC
Mixed, incl. Polysaccharide transport, and TOBE domain: AMA53544.1, AMA53545.1, AMA53546.1, AMA53547.1, AMA53763.1, AMA53764.1, AMA53765.1, AMA53766.1, AMA53767.1, AMA53768.1, AMA53769.1
Electron transfer flavoprotein domain, and enoyl-CoA hydratase activity: AMA53376.1, AMA53377.1, AMA53378.1, AMA53379.1, AMA54229.1
Mixed, incl. TOBE domain, and GlmS/FrlB, SIS domain 2: AMA53763.1, AMA53765.1, AMA53766.1, AMA53767.1, AMA53768.1, AMA53769.1
Maltose transport: AMA53920.1, AMA53921.1, AMA53922.1, AN935_17400, AMA53960.1, AMA53961.1, ugpC
Glycosyl hydrolase, family 13, catalytic domain, and Glycogen metabolic process: AMA50998.1, AMA51018.1, AMA53513.1, AMA53548.1, AMA53603.1, glgA, AMA54756.1, glgC, glgB, AMA53638.1, AMA53958.1, bbmA
Glycogen metabolic process: AMA53603.1, glgA, AMA54756.1, glgC, glgB
Mixed, incl. Inositol phosphate metabolism, and Rhamnose metabolism: AMA51263.1, AMA51264.1, AMA51265.1, AMA51266.1, AMA51316.1, AMA51518.1, AMA51519.1, AMA51520.1, AMA51774.1, AMA52541.1, AMA52542.1, AMA52543.1, AMA52545.1, AMA52546.1, AMA52547.1, AMA53252.1, AMA53528.1, AMA53624.1, rhaA, AMA53626.1, rhaB, AMA53628.1, AMA53629.1, AMA53863.1, AMA54482.1, AMA54483.1, AMA54484.1, iolG, AMA54486.1, AMA54487.1, iolD, iolC, iolB, mmsA, AMA54492.1
Inositol phosphate metabolism, and Xylose isomerase-like TIM barrel: AMA51263.1, AMA51316.1, AMA51518.1, AMA51519.1, AMA51520.1, AMA51774.1, AMA52546.1, AMA52547.1, AMA53252.1, AMA53528.1, AMA53624.1, AMA53863.1, AMA54482.1, AMA54483.1, AMA54484.1, iolG, AMA54486.1, AMA54487.1, iolD, iolC, iolB, mmsA, AMA54492.1
Inositol phosphate metabolism: AMA51263.1, AMA51774.1, AMA52546.1, AMA52547.1, AMA53252.1, AMA53624.1, AMA53863.1, AMA54482.1, AMA54483.1, AMA54484.1, iolG, AMA54486.1, AMA54487.1, iolD, iolC, iolB, mmsA
Inositol catabolic process, and Xylose isomerase-like, TIM barrel domain: AMA54483.1, AMA54484.1, iolG, AMA54486.1, AMA54487.1, iolD, iolC, iolB
Gfo/Idh/MocA-like oxidoreductase, N-terminal: AMA51263.1, AMA51774.1, AMA53252.1, AMA53624.1, AMA53863.1
Rhamnose metabolism, and Class II aldolase/adducin N-terminal: rhaA, AMA53626.1, rhaB, AMA53628.1, AMA53629.1
Mixed, incl. Uronic acid metabolic process, and Glucarate catabolic process: AN935_01240, AMA54639.1, AMA50960.1, AMA50961.1, AMA54640.1, AMA50962.1, gudD, AMA50964.1, garD, AMA51314.1, uxaC, AMA51918.1, AMA51919.1, AMA51920.1, uxuA, AMA51922.1, AMA51923.1, AMA51924.1, uxaB, AMA51925.1, kdgT, eda, AMA52730.1, AMA52731.1, kduI, AMA52733.1, AMA53366.1, AMA53530.1
Mixed, incl. Uronic acid metabolic process, and LacI-type HTH domain: uxaC, AMA51918.1, AMA51919.1, AMA51920.1, uxuA, AMA51922.1, AMA51923.1, AMA51924.1, uxaB, AMA51925.1, kdgT, eda, AMA52730.1, AMA52731.1, kduI, AMA52733.1, AMA53530.1
